Regulation of TP53 Expression and Degradation

Organism: Caenorhabditis elegans
Source: Reactome R-CEL-6806003; GO: regulation of signal transduction by p53 class mediator (GO:1901796)

Inferred computationally, by protein orthology, from the curated human pathway; names of forms and residue numbers follow that pathway's proteins.

PMID: 19293287, 17499002, 7878469, 11883935, 15563468, 11923872, 15103385, 9529249, 17121812, 23303139, 16213212, 21814038, 8319905, 21986495, 12654245, 19250907

Parent pathway: Regulation of TP53 Activity
Sub-pathways:
- Regulation of TP53 Degradation

Members (sub-pathways included) (6): W04B5.5, let-363, mlst-8, rict-1, sgk-1, sinh-1